One subsystem of KBase model GCF_000223905.1, a genome-scale metabolic model of Haloarcula hispanica ATCC 33960: 10 reactions and 6 genes.
The model file names no subsystems; reactions are grouped by the subsystem or pathway that their identifiers have in BiGG, VMH, KEGG or MetaCyc, so a group may be only a fragment of its pathway.

1. (R)-Mevalonate:NADP+ oxidoreductase (CoA acylating), EC 1.1.1.34
   2 NADPH + 2 H+ + HMG-CoA → 2 NADP + CoA + Mevalonic acid  (cytosol)

2. ATP:(R)-mevalonate 5-phosphotransferase, EC 2.7.1.36
   ATP + Mevalonic acid ⇌ ADP + H+ + 5-phosphomevalonate  (cytosol)
   Genes: mvk

3. ATP:(R)-5-phosphomevalonate phosphotransferase, EC 2.7.4.2
   ATP + H+ + 5-phosphomevalonate → ADP + 5-diphosphomevalonate  (cytosol)

4. ATP:(R)-5-diphosphomevalonate carboxy-lyase (adding ATP; isopentenyl-diphosphate-forming), EC 4.1.1.33
   ATP + 5-diphosphomevalonate → ADP + Phosphate + CO2 + Isopentenyldiphosphate  (cytosol)
   Genes: mvaD

5. trans,trans-Farnesyl-diphosphate:isopentenyl-diphosphate farnesyltranstransferase, EC 2.5.1.29
   Isopentenyldiphosphate + Farnesyldiphosphate → PPi + H+ + Geranylgeranyl diphosphate  (cytosol)
   Genes: HAH_RS01980 and idsA3

6. Isopentenyl-diphosphate delta3-delta2-isomerase, EC 5.3.3.2
   Isopentenyldiphosphate ⇌ DMAPP  (cytosol)
   Genes: HAH_RS03430

7. Dimethylallyl-diphosphate:isopentenyl-diphosphate, EC 2.5.1.1
   Isopentenyldiphosphate + DMAPP → PPi + H+ + Geranyldiphosphate  (cytosol)
   Genes: HAH_RS01980 and idsA3

8. Geranyl-diphosphate:isopentenyl-diphosphate geranyltrans-transferase, EC 2.5.1.10
   Isopentenyldiphosphate + Geranyldiphosphate → PPi + H+ + Farnesyldiphosphate  (cytosol)
   Genes: HAH_RS01980 and idsA3

9. Undecaprenyl diphosphate synthase, EC 2.5.1.31
   8 Isopentenyldiphosphate + Farnesyldiphosphate ⇌ 8 PPi + 8 H+ + Bactoprenyl diphosphate  (cytosol)
   Genes: HAH_RS10925

10. (2E,6E)-farnesyl-diphosphate:isopentenyl-diphosphate farnesyltranstransferase (adding 3 isopentenyl units), EC 2.5.1.83
   3 Isopentenyldiphosphate + Farnesyldiphosphate → 3 PPi + 3 H+ + all-trans-Hexaprenyl diphosphate  (cytosol)

Subsystem: Terpenoid backbone biosynthesis